S-adenosyl-L-methionine biosynthesis in Sphingorhabdus pulchriflava

Class: Amino-acid biosynthesis. Proteins placed by automatic annotation (unreviewed entries).

Other members. Genes: DXH95_01035 (A0A371BF78)
